Lipoprotein biosynthesis (N-acyl transfer) in Mucilaginibacter achroorhodeus

Class: Protein modification. Proteins placed by automatic annotation (unreviewed entries).

Member: apolipoprotein N-acyltransferase (EC 2.3.1.269). Genes: lnt (FPZ42_14800, A0A563U058)
  N-terminal S-1,2-diacyl-sn-glyceryl-L-cysteinyl-[lipoprotein] + a glycerophospholipid = N-acyl-S-1,2-diacyl-sn-glyceryl-L-cysteinyl-[lipoprotein] + a 2-acyl-sn-glycero-3-phospholipid + H(+) [RHEA:48228]
